Predicted complex ATP6AP2-ATP6V0A1-ATP6V0A2-ATP6V0C and others
Organism: Homo sapiens
Complex Portal accession: CPX-25276

Components:
1. ATP6V1G1 (V-type proton ATPase subunit G 1, UniProt O75348)
2. ATP6AP2 (Renin receptor, UniProt O75787)
3. ATP6V1G2 (V-type proton ATPase subunit G 2, UniProt O95670)
4. ATP6V1B1 (V-type proton ATPase subunit B, kidney isoform, UniProt P15313)
5. ATP6V1B2 (V-type proton ATPase subunit B, brain isoform, UniProt P21281)
6. ATP6V1C1 (V-type proton ATPase subunit C 1, UniProt P21283)
7. ATP6V0C (V-type proton ATPase 16 kDa proteolipid subunit c, UniProt P27449)
8. ATP6V1E1 (V-type proton ATPase subunit E 1, UniProt P36543)
9. ATP6V1A (V-type proton ATPase catalytic subunit A, UniProt P38606)
10. ATP6V0D1 (V-type proton ATPase subunit d 1, UniProt P61421)
11. TCIRG1 (V-type proton ATPase 116 kDa subunit a 3, UniProt Q13488)
12. ATP6V1F (V-type proton ATPase subunit F, UniProt Q16864)
13. VMA21 (Vacuolar ATPase assembly integral membrane protein VMA21, UniProt Q3ZAQ7)
14. CYBRD1 (Plasma membrane ascorbate-dependent reductase CYBRD1, UniProt Q53TN4)
15. VMA12 (Vacuolar ATPase assembly protein VMA12, UniProt Q8N511)
16. ATP6V0D2 (V-type proton ATPase subunit d 2, UniProt Q8N8Y2)
17. GPRC5A (Retinoic acid-induced protein 3, UniProt Q8NFJ5)
18. ATP6V0A1 (V-type proton ATPase 116 kDa subunit a 1, UniProt Q93050)
19. VMA22 (Vacuolar ATPase assembly protein VMA22, UniProt Q96NT0)
20. ATP6V0A2 (V-type proton ATPase 116 kDa subunit a 2, UniProt Q9Y487)
21. ATP6V1D (V-type proton ATPase subunit D, UniProt Q9Y5K8)

hu.MAP: huMAP3_05805.1
Evidence: machine learning method evidence used in automatic assertion (ECO:0008004)